Organism: Callosobruchus maculatus. Proteins placed by automatic annotation (unreviewed entries).

Sub-pathway: kynurenate from L-kynurenine
Step 1 of 2: cysteine-S-conjugate beta-lyase (EC 4.4.1.13). Genes: CALMAC_LOCUS216 (A0A653BEG0)
  an S-substituted L-cysteine + H2O = a thiol + pyruvate + NH4(+) [RHEA:18121]

Pathway: L-kynurenine degradation (amino-acid degradation) in Callosobruchus maculatus.
